Solute transport > carrier-mediated transport > APC superfamily > SulP family
Hordeum vulgare, MapMan bin assignment (PLAZA 5.0)

Identifier: 24.2.3.1
Parent bin: Solute transport > carrier-mediated transport > APC superfamily
Child terms with annotated genes: Solute transport > carrier-mediated transport > APC superfamily > SulP family > sulfate transporter (SULTR) (10); Solute transport > carrier-mediated transport > APC superfamily > SulP family > molybdate transporter (MOT) (2)

Solute transport > carrier-mediated transport > APC superfamily > SulP family > sulfate transporter (SULTR) (10):
Horvu_MOREX_2H01G701700 Horvu_MOREX_3H01G405500 Horvu_MOREX_4H01G407500 Horvu_MOREX_4H01G407800 Horvu_MOREX_4H01G423400 Horvu_MOREX_5H01G282900 Horvu_MOREX_5H01G381400 Horvu_MOREX_6H01G449900 Horvu_MOREX_7H01G090600 Horvu_MOREX_7H01G669000

Solute transport > carrier-mediated transport > APC superfamily > SulP family > molybdate transporter (MOT) (2):
- Horvu_MOREX_2H01G685100
- Horvu_MOREX_7H01G452000
